alpha-Linolenic acid metabolism - Shewanella pealeana
KEGG pathway spl00592
Organism: Shewanella pealeana (Prokaryotes > Bacteria > other Gammaproteobacteria > Shewanella)
Genes are placed on KEGG's reference pathway by orthology. The organism may not use every step.
Class: Metabolism > Lipid metabolism

## Reactions
3-Oxo-OPC8-CoA => OPC6-CoA. OPC6-CoA + Acetyl-CoA <=> CoA + 3-Oxo-OPC8-CoA (R07891, EC 2.3.1.16). Catalysed by acetyl-CoA acyltransferase: Spea_2599, Spea_0017.
3-Oxo-OPC6-CoA => OPC4-CoA. OPC4-CoA + Acetyl-CoA <=> CoA + 3-Oxo-OPC6-CoA (R07895, EC 2.3.1.16). Catalysed by acetyl-CoA acyltransferase: Spea_2599, Spea_0017.
3-Oxo-OPC4-CoA => (+)-7-Isojasmonic acid CoA. (+)-7-Isojasmonic acid CoA + Acetyl-CoA <=> CoA + 3-Oxo-OPC4-CoA (R07899, EC 2.3.1.16). Catalysed by acetyl-CoA acyltransferase: Spea_2599, Spea_0017.
Phosphatidylcholine => (9Z,12Z,15Z)-Octadecatrienoic acid. Phosphatidylcholine + H2O <=> 1-Acyl-sn-glycero-3-phosphocholine + (9Z,12Z,15Z)-Octadecatrienoic acid (R07859, EC 3.1.1.4). Catalysed by phospholipase A1/A2: Spea_0661, Spea_2290.
Phosphatidylcholine => (9Z,12Z,15Z)-Octadecatrienoic acid. Phosphatidylcholine + H2O <=> 2-Acyl-sn-glycero-3-phosphocholine + (9Z,12Z,15Z)-Octadecatrienoic acid (R07860, EC 3.1.1.32). Catalysed by phospholipase A1/A2: Spea_0661, Spea_2290.
